Minicystis-rosea (paromita98/RECONSTRUCTION-OF-GENOME-SCALE-METABOLIC-MODEL): salidroside biosynthesis
Organism: Minicystis rosea
37 reactions and 5 genes.

1. L-tyrosine carboxy-lyase (tyramine-forming), EC 4.1.1.28, 4.1.1.25
   H+ + L-Tyrosine => CO2 + Tyramine  (cytosol)
   Genes: NZ_CP016211_1_11373422_11374807 or NZ_CP016211_1_15368394_15369776
   KEGG R00736; MetaNetX MNXR104990

2. Tyramine:oxygen oxidoreductase(deaminating)(flavin-containing), EC 1.4.3.4, 1.4.3.9
   H2O + O2 + Tyramine => H2O2 + NH3 + 4-Hydroxyphenylacetaldehyde  (cytosol)
   Genes: NZ_CP016211_1_7279936_7278818
   KEGG R02382; MetaNetX MNXR104996

3. 4-Hydroxyphenylethanol:NAD+ oxidoreductase, EC 1.1.1.90
   NAD + Tyrosol <=> H+ + NADH + 4-Hydroxyphenylacetaldehyde  (cytosol)
   Genes: NZ_CP016211_1_3667514_3666414
   KEGG R04304; MetaNetX MNXR108795

4. Ethanol:NAD+ oxidoreductase, EC 1.1.1.1
   NAD + Ethanol <=> H+ + NADH + Acetaldehyde  (cytosol)
   Genes: NZ_CP016211_1_3667514_3666414
   KEGG R00754; MetaNetX MNXR95725

5. Glycerol:NAD+ oxidoreductase, EC 1.1.1.21, 1.1.1.139
   NAD + Glycerol <=> H+ + NADH + D-Glyceraldehyde  (cytosol)
   Genes: NZ_CP016211_1_14617709_14618524 or NZ_CP016211_1_3667514_3666414
   KEGG R01036; MetaNetX MNXR95709

6. 3,4-Dihydroxy-L-phenylalanine carboxy-lyase, EC 4.1.1.28, 4.1.1.25
   H+ + L-Dopa => CO2 + Dopamine  (cytosol)
   Genes: NZ_CP016211_1_11373422_11374807 or NZ_CP016211_1_15368394_15369776
   KEGG R02080; MetaNetX MNXR107302

7. 4-(2-Aminoethyl)-1,2-benzenediol:oxygen oxidoreductase(deaminating)(flavin-containing), EC 1.4.3.4, 1.4.3.9
   H2O + O2 + Dopamine => H2O2 + NH3 + Protocatechuatealdehyde  (cytosol)
   Genes: NZ_CP016211_1_7279936_7278818
   KEGG R04300; MetaNetX MNXR94989

8. Retinol:NAD+ oxidoreductase, EC 1.1.1.1
   NAD + Retinol <=> H+ + NADH + Retinal  (cytosol)
   Genes: NZ_CP016211_1_3667514_3666414
   KEGG R02124; MetaNetX MNXR103439

9. Tryptamine:oxygen oxidoreductase(deaminating)(flavin-containing), EC 1.4.3.4, 1.4.3.9
   H2O + O2 + Tryptamine => H2O2 + NH3 + Indoleacetaldehyde  (cytosol)
   Genes: NZ_CP016211_1_7279936_7278818
   KEGG R02173; MetaNetX MNXR104952

10. Propane-1,3-diol:NAD+ 1-oxidoreductase, EC 1.1.1.1
   H+ + NADH + Propanal <=> NAD + Optal  (cytosol)
   Genes: NZ_CP016211_1_3667514_3666414
   KEGG R02377; MetaNetX MNXR95727

11. Aminoacetone:oxygen oxidoreductase(deaminating)(flavin-containing), EC 1.4.3.4, 1.4.3.9
   H2O + O2 + Aminoacetone => H2O2 + NH3 + 2-Oxopropanal  (cytosol)
   Genes: NZ_CP016211_1_7279936_7278818
   KEGG R02529; MetaNetX MNXR95149

12. 4-[(1R)-2-Amino-1-hydroxyethyl]-1,2-benzenediol:oxygen oxidoreductase(deaminating)(flavin-containing), EC 1.4.3.4, 1.4.3.9
   H2O + O2 + Arterenol => H2O2 + NH3 + 3,4-Dihydroxymandelaldehyde  (cytosol)
   Genes: NZ_CP016211_1_7279936_7278818
   KEGG R02532; MetaNetX MNXR94988

13. 3,4-Dihydroxyphenylethyleneglycol:NAD+ oxidoreductase, EC 1.1.1.1
   NAD + 3,4-Dihydroxyphenylethyleneglycol <=> H+ + NADH + 3,4-Dihydroxymandelaldehyde  (cytosol)
   Genes: NZ_CP016211_1_3667514_3666414
   KEGG R04880; MetaNetX MNXR94833

14. Phenylethylalcohol:NAD+ oxidoreductase, EC 1.1.1.90
   NAD + 2-phenylethanol <=> H+ + NADH + alpha-Tolualdehyde  (cytosol)
   Genes: NZ_CP016211_1_3667514_3666414
   KEGG R02611; MetaNetX MNXR95722

15. Phenethylamine:oxygen oxidoreductase (deaminating), EC 1.4.3.4, 1.4.3.9
   H2O + O2 + Phenethylamine => H2O2 + NH3 + alpha-Tolualdehyde  (cytosol)
   Genes: NZ_CP016211_1_7279936_7278818
   KEGG R02613; MetaNetX MNXR102461

16. 5-Hydroxytryptamine:oxygen oxidoreductase(deaminating)(flavin-containing), EC 1.4.3.4, 1.4.3.9
   H2O + O2 + Serotonin => H2O2 + NH3 + 5-Hydroxyindoleacetaldehyde  (cytosol)
   Genes: NZ_CP016211_1_7279936_7278818
   KEGG R02908; MetaNetX MNXR95082

17. 4-[(1R)-1-Hydroxy-2-(methylamino)ethyl]-1,2-benzenediol:oxygen oxidoreductase(deaminating)(flavin-containing), EC 1.4.3.4, 1.4.3.9
   H2O + O2 + L-Adrenaline => H2O2 + Methanamine + 3,4-Dihydroxymandelaldehyde  (cytosol)
   Genes: NZ_CP016211_1_7279936_7278818
   KEGG R02919; MetaNetX MNXR107825

18. N-Acetylputrescine:oxygen oxidoreductase(deaminating)(flavin-containing), EC 1.4.3.4, 1.4.3.9
   H2O + O2 + N-Acetylputrescine => H2O2 + NH3 + N4-Acetylaminobutanal  (cytosol)
   Genes: NZ_CP016211_1_7279936_7278818
   KEGG R04025; MetaNetX MNXR95900

19. N-Methylhistamine:oxygen oxidoreductase (deaminating) (copper-containing), EC 1.4.3.4, 1.4.3.9
   H2O + O2 + 3-Methylhistamine => H2O2 + NH3 + Methylimidazoleacetaldehyde  (cytosol)
   Genes: NZ_CP016211_1_7279936_7278818
   KEGG R04674; MetaNetX MNXR109037

20. rxn03282, EC 1.1.1.1
   NAD + 5beta-Cholestane-3alpha,7alpha,26-triol <=> H+ + NADH + 3alpha,7alpha-Dihydroxy-5beta-cholestan-26-al  (cytosol)
   Genes: NZ_CP016211_1_3667514_3666414
   KEGG R04805; MetaNetX MNXR109129

21. 3-Methoxytyramine:oxygen oxidoreductase (deaminating) (copper-containing), EC 1.4.3.4, 1.4.3.9
   H2O + O2 + 3-Methoxytyramine => H2O2 + NH3 + 3-Methoxy-4-hydroxyphenylacetaldehyde  (cytosol)
   Genes: NZ_CP016211_1_7279936_7278818
   KEGG R04890; MetaNetX MNXR94931

22. L-Normetanephrine:oxygen oxidoreductase (deaminating) (copper-containing), EC 1.4.3.4, 1.4.3.9
   H2O + O2 + L-Normetanephrine => H2O2 + NH3 + 3-Methoxy-4-hydroxyphenylglycolaldehyde  (cytosol)
   Genes: NZ_CP016211_1_7279936_7278818
   KEGG R04893; MetaNetX MNXR109198

23. L-Metanephrine:oxygen oxidoreductase (deaminating) (flavin-containing), EC 1.4.3.4, 1.4.3.9
   H2O + O2 + L-Metanephrine => H2O2 + Methanamine + 3-Methoxy-4-hydroxyphenylglycolaldehyde  (cytosol)
   Genes: NZ_CP016211_1_7279936_7278818
   KEGG R04894; MetaNetX MNXR109199

24. 3-Hydroxykynurenamine:oxygen oxidoreductase(deaminating)(flavin-containing), EC 1.4.3.4, 1.4.3.9
   O2 + 3-Hydroxykynurenamine => H2O2 + NH3 + Quinoline-4,8-diol  (cytosol)
   Genes: NZ_CP016211_1_7279936_7278818
   KEGG R04907; MetaNetX MNXR94907

25. 5-Hydroxykynurenamine:oxygen oxidoreductase(deaminating)(flavin-containing), EC 1.4.3.4, 1.4.3.9
   O2 + 5-Hydroxykynurenamine => H2O2 + NH3 + Quinoline-4,6-diol  (cytosol)
   Genes: NZ_CP016211_1_7279936_7278818

26. 3-Methylbutanol:NAD(P) oxidoreductase, EC 1.1.1.1
   NAD + Isoamyl alcohol <=> H+ + NADH + 3-Methylbutanal  (cytosol)
   Genes: NZ_CP016211_1_3667514_3666414
   MetaNetX MNXR95720

27. 1-hydroxymethylnaphthalene:NAD+ oxidoreductase, EC 1.1.1.1
   NAD + 1-Naphthalenemethanol <=> H+ + NADH + 1-Naphthaldehyde  (cytosol)
   Genes: NZ_CP016211_1_3667514_3666414
   KEGG R06917; MetaNetX MNXR110642

28. (2-naphthyl)methanol:NAD+ oxidoreductase, EC 1.1.1.1
   NAD + (2-Naphthyl)methanol <=> H+ + NADH + 2-Naphthaldehyde  (cytosol)
   Genes: NZ_CP016211_1_3667514_3666414
   KEGG R06927; MetaNetX MNXR110652

29. Trichloroethanol:NAD+ oxidoreductase, EC 1.1.1.1
   H+ + NADH + Chloral hydrate => H2O + NAD + Trichloroethanol  (cytosol)
   Genes: NZ_CP016211_1_3667514_3666414
   KEGG R07105; MetaNetX MNXR110813

30. alcophosphamide:NAD+ oxidoreductase, EC 1.1.1.1
   H+ + NADH + Aldophosphamide <=> NAD + Alcophosphamide  (cytosol)
   Genes: NZ_CP016211_1_3667514_3666414
   KEGG R08281; MetaNetX MNXR111836

31. 2-phenyl-1,3-propanediol monocarbamate:NAD+ oxidoreductase, EC 1.1.1.1
   NAD + 2-Phenyl-1,3-propanediol monocarbamate <=> H+ + NADH + 3-Carbamoyl-2-phenylpropionaldehyde  (cytosol)
   Genes: NZ_CP016211_1_3667514_3666414
   KEGG R08306; MetaNetX MNXR111858

32. 4-hydroxy-5-phenyltetrahydro-1,3-oxazin-2-one:NAD+ oxidoreductase, EC 1.1.1.1
   NAD + 4-Hydroxy-5-phenyltetrahydro-1,3-oxazin-2-one <=> H+ + NADH + 5-Phenyl-1,3-oxazinane-2,4-dione  (cytosol)
   Genes: NZ_CP016211_1_3667514_3666414
   KEGG R08310; MetaNetX MNXR111862

33. didemethylcitalopram:oxygen oxidoreductase(deaminating)(flavin-containing), EC 1.4.3.4, 1.4.3.9
   H2O + O2 + Didemethylcitalopram => H2O2 + NH3 + Citalopram aldehyde  (cytosol)
   Genes: NZ_CP016211_1_7279936_7278818
   KEGG R08348; MetaNetX MNXR97217

34. Citalopram:oxygen oxidoreductase(deaminating)(flavin-containing), EC 1.4.3.4, 1.4.3.9
   H2O + O2 + Citalopram => H2O2 + Citalopram aldehyde + (CH3)2NH  (cytosol)
   Genes: NZ_CP016211_1_7279936_7278818
   KEGG R08346; MetaNetX MNXR111897

35. Demethylcitalopram:oxygen oxidoreductase(deaminating)(flavin-containing), EC 1.4.3.4, 1.4.3.9
   H2O + O2 + Demethylcitalopram => H2O2 + Methanamine + Citalopram aldehyde  (cytosol)
   Genes: NZ_CP016211_1_7279936_7278818
   KEGG R08347; MetaNetX MNXR111898

36. trans-3-Chloro-2-propene-1-ol:NAD+ oxidoreductase, EC 1.1.1.1
   NAD + trans-3-Chloro-2-propene-1-ol <=> H+ + NADH + 3-Chloroallyl aldehyde  (cytosol)
   Genes: NZ_CP016211_1_3667514_3666414
   KEGG R05233; MetaNetX MNXR109409

37. cis-3-Chloro-2-propene-1-ol:NAD+ oxidoreductase, EC 1.1.1.1
   NAD + cis-3-Chloro-2-propene-1-ol <=> H+ + NADH + cis-3-Chloroallyl aldehyde  (cytosol)
   Genes: NZ_CP016211_1_3667514_3666414
   KEGG R05234; MetaNetX MNXR109410